Organism: Anthoceros agrestis
Source: MapMan bin assignment (PLAZA 5.0)

Genes assigned to this bin (1):
- AagrBONN_evm.TU.Sc2ySwM_362.1455

MapMan bin: Protein translocation > nucleus > nucleocytoplasmic transport > nuclear pore complex (NPC) > inner ring > scaffold nucleoporin (NUP155)
Identifier: 23.5.1.1.2.3
Parent bin: Protein translocation > nucleus > nucleocytoplasmic transport > nuclear pore complex (NPC) > inner ring
